One subsystem of AGORA2 Agrobacterium fabrum str C58, a genome-scale metabolic model of Agrobacterium fabrum str C58, version 2.01: 15 reactions and 7 genes.

- L-alanine + H+ + Pimeloyl-CoA <=> 8-Amino-7-oxononanoate + CO2 + CoA in the cytosol. 8-amino-7-oxononanoate synthase (EC 2.3.1.47), no gene assigned.
- 8-Amino-7-oxononanoate + S-Adenosyl-L-methionine <=> S-Adenosyl-4-methylthio-2-oxobutanoate + 7,8-Diaminononanoate in the cytosol. adenosylmethionine-8-amino-7-oxononanoate transaminase (EC 2.6.1.62), encoded by 176299.1.3819.peg.
- ATP + CO2 + 7,8-Diaminononanoate => ADP + Dethiobiotin + 3 H+ + phosphate in the cytosol. dethiobiotin synthase (EC 6.3.3.3), encoded by 176299.1.3818.peg.
- S-Adenosyl-L-methionine + Dethiobiotin + Sulfur => Biotin + 5-Deoxyadenosine + H+ + L-methionine in the cytosol. Biotin synthase (EC 2.8.1.6), encoded by 176299.1.3816.peg.
- Holocarboxylase (biotin covalent bound to Lys residue of apoC) + ATP + Bicarbonate => ADP + Carboxybiotin-carboxyl-carrier protein + H+ + phosphate in the cytosol. biotin-carboxyl-carrier-protein:carbon-dioxide ligase (ADP-forming), encoded by unknown genes and (accC or accC) and (accB or ATU_RS19990).
- S-Adenosyl-L-methionine + Malonyl-CoA => S-Adenosyl-L-homocysteine + Malonyl-CoA methyl ester in the cytosol. Malonyl-CoA methyltransferase BioC (EC 2.1.1.197), no gene assigned.
- H+ + Malonyl-[acyl-carrier protein] + Malonyl-CoA methyl ester => 3-ketoglutaryl-ACP methyl ester + CO2 + CoA in the cytosol. Malonyl-CoA condensation catalyzed by FabH, no gene assigned.
- 3-ketoglutaryl-ACP methyl ester + H+ + NADPH => 3-hydroxyglutaryl-ACP methyl ester + NADP+ in the cytosol. 3-ketoacyl-ACP-reductase (FabG), no gene assigned.
- 3-hydroxyglutaryl-ACP methyl ester => Enoylglutaryl-ACP methyl ester + H2O in the cytosol. 3-hydroxyacyl-ACP-dehydratase (FabZ), no gene assigned.
- Enoylglutaryl-ACP methyl ester + H+ + NADPH => Glutaryl-ACP methyl ester + NADP+ in the cytosol. Enoyl-ACP-reductase (FabI), no gene assigned.
- Glutaryl-ACP methyl ester + H+ + Malonyl-[acyl-carrier protein] => 3-ketopimeloyl-ACP methyl ester + acyl carrier protein + CO2 in the cytosol. Glutaryl-ACP condensation catalyzed by FabB or FabF, no gene assigned.
- 3-ketopimeloyl-ACP methyl ester + H+ + NADPH => 3-hydroxypimeloyl-ACP methyl ester + NADP+ in the cytosol. 3-ketoacyl-ACP-reductase (FabG), no gene assigned.
- 3-hydroxypimeloyl-ACP methyl ester => Enoylpimeloyl-ACP methyl ester + H2O in the cytosol. 3-hydroxyacyl-ACP-dehydratase (FabZ), no gene assigned.
- Enoylpimeloyl-ACP methyl ester + H+ + NADPH => NADP+ + Pimeloyl-ACP methyl ester in the cytosol. Enoyl-ACP-reductase (FabI), no gene assigned.
- H2O + Pimeloyl-ACP methyl ester => H+ + methanol + Pimeloyl-ACP in the cytosol. Cleavage of ester from pimeloyl-ACP methyl ester (BioH) (EC 3.1.1.85), encoded by 176299.1.2074_5.peg.

Genes: 176299.1.3819.peg, accC, accB, ATU_RS19990, 176299.1.3816.peg, 176299.1.3818.peg, 176299.1.2074_5.peg

Subsystem: Biotin metabolism